Mannan Metabolism in Nocardia miyunensis NBRC 108239
Subsystem of EMBL GEMs Nocardia miyunensis NBRC 108239, a genome-scale metabolic model of Nocardia miyunensis NBRC 108239. It holds 3 reactions and 1 gene.
The model file names no subsystems; reactions are grouped by the subsystem or pathway that their identifiers have in BiGG, VMH, KEGG or MetaCyc, so a group may be only a fragment of its pathway.

- 149 H2O + Galactomannan (n=600 repeat units mannose, alpha-1,4 man) => 150 Galactomannan(n=4 repeat units mannose, alpha-1,4 man) in the extracellular space. Hydrolysis of galactomannan (extracellular), encoded by WP_067675404.1.
- 99 H2O + Galactomannan (n=600 repeat units mannose, alpha-1,4 man) => 100 Galactomannan(n=6 repeat units mannose, alpha-1,4 man) in the extracellular space. Hydrolysis of galactomannan (extracellular), encoded by WP_067675404.1.
- 124 H2O + Galactomannan (n=600 repeat units mannose, alpha-1,4 man) => 75 Galactomannan(n=4 repeat units mannose, alpha-1,4 man) + 50 Galactomannan(n=6 repeat units mannose, alpha-1,4 man) in the extracellular space. Hydrolysis of galactomannan (extracellular), encoded by WP_067675404.1.